Organism: Oryza punctata
Source: PlantRegMap
Method: promoter scan with the factor's binding motif, no further support

Genes with the motif in their promoter (474):
EPlOPUG00000004311, OPUNC06G11170, OPUNC03G36780, OPUNC09G00800, OPUNC03G04990, OPUNC09G18060, OPUNC02G08910, OPUNC02G00280, OPUNC02G07840, OPUNC06G18640, OPUNC12G11110, OPUNC03G33240, OPUNC01G17410, OPUNC06G19820, OPUNC10G09760, EPlOPUG00000002108, OPUNC10G06270, OPUNC05G01980, OPUNC12G10240, OPUNC02G18040, OPUNC02G18630, OPUNC08G21330, OPUNC03G11230, OPUNC09G03810, OPUNC01G16560,
OPUNC01G13380, OPUNC12G11260, OPUNC11G10640, OPUNC03G15640, OPUNC03G14410, OPUNC01G09130, OPUNC05G01460, OPUNC04G12230, OPUNC02G24570, OPUNC04G11650, OPUNC03G12990, OPUNC05G08390, EPlOPUG00000004275, OPUNC10G17480, OPUNC05G09100, OPUNC07G13160, OPUNC07G03800, EPlOPUG00000001242, OPUNC01G22340, EPlOPUG00000002107, OPUNC02G12200, OPUNC01G04710, OPUNC03G20950, OPUNC06G15580, EPlOPUG00000004566,
EPlOPUG00000002493, OPUNC01G18830, OPUNC11G06940, OPUNC01G38190, OPUNC04G24450, OPUNC09G13140, OPUNC06G05990, OPUNC09G09760, OPUNC06G11360, OPUNC08G01890, OPUNC07G22590, OPUNC06G25850, OPUNC11G17580, OPUNC11G10650, OPUNC03G21970, OPUNC11G06100, OPUNC03G15950, OPUNC05G23910, OPUNC08G09510, OPUNC07G00940, EPlOPUG00000000667, OPUNC01G01410, OPUNC09G07850, OPUNC02G30830, OPUNC04G13630,
OPUNC08G11940, OPUNC08G16610, OPUNC03G06590, EIF6, OPUNC04G12440, OPUNC04G17590, OPUNC09G15540, OPUNC10G13440, OPUNC11G06890, OPUNC05G07610, OPUNC09G10550, OPUNC05G24520, OPUNC10G05300, OPUNC03G03290, OPUNC11G04770, OPUNC03G10630, OPUNC02G11830, OPUNC08G00340, OPUNC04G19060, OPUNC09G10700, OPUNC02G02510, OPUNC03G33930, OPUNC03G05200, OPUNC04G04390, OPUNC01G23480,
OPUNC01G21170, OPUNC03G29730, OPUNC04G03460, OPUNC01G02180, OPUNC02G02360, OPUNC01G29770, OPUNC04G17070, OPUNC06G05050, OPUNC07G05120, OPUNC02G34870, OPUNC02G23590, OPUNC04G24640, OPUNC11G17380, OPUNC01G26000, OPUNC01G34950, OPUNC04G17400, OPUNC01G04530, orp1, OPUNC01G07720, OPUNC07G02300, OPUNC11G09210, OPUNC02G07130, OPUNC02G23580, OPUNC10G14650, OPUNC04G03980,
OPUNC03G32630, OPUNC05G03470, OPUNC03G03980, OPUNC03G30550, EPlOPUG00000005078, OPUNC01G38750, OPUNC05G19720, OPUNC03G04790, OPUNC10G07450, OPUNC05G12700, OPUNC02G28190, OPUNC10G03200, OPUNC10G10020, OPUNC10G13580, OPUNC04G09470, EPlOPUG00000003747, OPUNC01G12980, OPUNC07G23560, OPUNC07G19500, OPUNC02G00990, EPlOPUG00000002340, OPUNC11G01970, OPUNC03G31870, OPUNC08G12780, OPUNC01G05900,
OPUNC01G40790, OPUNC01G21410, OPUNC07G07920, EPlOPUG00000000602, OPUNC08G06230, OPUNC12G11080, OPUNC10G16500, OPUNC09G01060, OPUNC09G00140, OPUNC08G15140, OPUNC03G08880, EPlOPUG00000005182, OPUNC02G09340, OPUNC12G04210, OPUNC07G07660, OPUNC11G08980, OPUNC10G14690, OPUNC05G12310, OPUNC09G03270, OPUNC12G02700, OPUNC09G14630, OPUNC07G14160, OPUNC09G17850, OPUNC04G18460, OPUNC03G28390,
OPUNC02G04530, OPUNC02G07090, EPlOPUG00000001456, OPUNC12G05810, OPUNC06G21300, OPUNC07G03320, OPUNC04G06490, OPUNC10G17130, OPUNC09G13360, OPUNC01G36280, EPlOPUG00000001791, OPUNC01G26450, OPUNC03G15410, EPlOPUG00000000889, OPUNC03G12600, OPUNC06G23300, OPUNC06G22110, OPUNC03G31640, OPUNC01G14070, OPUNC07G05430, OPUNC08G19510, PFK, OPUNC02G04520, OPUNC02G16460, OPUNC09G01570,
OPUNC04G09540, OPUNC08G14900, OPUNC11G14860, OPUNC05G22760, OPUNC03G02020, OPUNC02G28370, OPUNC03G18470, OPUNC08G18850, OPUNC08G08770, OPUNC11G12140, OPUNC03G27210, OPUNC12G04890, OPUNC04G12330, OPUNC06G17350, EPlOPUG00000001793, OPUNC02G23900, OPUNC02G17880, OPUNC03G15130, EPlOPUG00000000117, OPUNC09G17920, OPUNC01G31310, EPlOPUG00000001030, OPUNC10G03460, EPlOPUG00000001219, OPUNC01G28130,
OPUNC06G00400, OPUNC01G36740, EPlOPUG00000003719, OPUNC08G13300, OPUNC11G08000, OPUNC01G18570, OPUNC04G09010, OPUNC06G05160, OPUNC08G12760, OPUNC01G13770, OPUNC07G04970, EPlOPUG00000002848, OPUNC03G34460, OPUNC05G05640, OPUNC03G16380, EPlOPUG00000001558, OPUNC04G24410, OPUNC11G06010, OPUNC03G21110, OPUNC04G02930, OPUNC09G13630, OPUNC04G24420, OPUNC01G24440, OPUNC10G03470, OPUNC01G40220,
OPUNC03G08840, EPlOPUG00000000962, OPUNC07G07610, OPUNC05G19810, OPUNC07G14370, OPUNC07G23570, OPUNC03G36260, OPUNC01G29530, OPUNC01G31660, OPUNC10G01660, OPUNC03G16330, OPUNC03G32430, OPUNC09G15220, OPUNC04G20940, OPUNC03G30100, EPlOPUG00000000201, OPUNC03G25740, OPUNC12G06130, EPlOPUG00000004038, OPUNC11G14820, OPUNC11G06290, OPUNC02G34670, OPUNC01G25700, OPUNC11G03640, OPUNC04G10070,
EPlOPUG00000003005, OPUNC07G21740, OPUNC09G02940, OPUNC08G00940, OPUNC03G25220, OPUNC07G13170, OPUNC12G17010, OPUNC07G13210, OPUNC01G03910, OPUNC09G06740, OPUNC12G07310, OPUNC06G22960, OPUNC01G29670, OPUNC07G19340, OPUNC06G08270, OPUNC05G24850, OPUNC04G11220, OPUNC03G10150, OPUNC11G12930, OPUNC03G18580, OPUNC03G13240, OPUNC03G28230, OPUNC11G03780, OPUNC09G11980, OPUNC02G17350,
OPUNC06G12310, OPUNC01G28320, OPUNC05G09670, OPUNC10G13250, OPUNC01G30580, OPUNC05G24140, OPUNC03G34360, OPUNC02G05340, OPUNC03G22500, OPUNC05G21040, OPUNC01G38300, OPUNC11G10400, OPUNC07G21660, OPUNC09G07860, OPUNC12G15480, OPUNC06G04900, OPUNC08G08530, OPUNC03G10330, OPUNC02G08190, OPUNC04G04010, OPUNC10G11650, OPUNC06G23710, OPUNC05G04000, OPUNC02G27340, OPUNC04G14550,
OPUNC09G15130, OPUNC02G29140, OPUNC03G26530, OPUNC01G11230, OPUNC07G12790, OPUNC01G41780, OPUNC03G04780, OPUNC04G10960, OPUNC06G02030, OPUNC01G12510, OPUNC02G15470, OPUNC12G18020, OPUNC01G08980, OPUNC11G06900, OPUNC10G13900, OPUNC10G01710, OPUNC03G26540, OPUNC11G09500, OPUNC12G02840, EPlOPUG00000002856, OPUNC06G16850, OPUNC01G01920, OPUNC09G13870, OPUNC01G02750, OPUNC12G15400,
OPUNC09G17860, OPUNC06G12060, OPUNC12G10670, OPUNC07G05560, OPUNC07G19650, OPUNC10G12730, EPlOPUG00000001143, OPUNC05G20100, OPUNC04G18380, OPUNC02G02020, OPUNC02G04030, OPUNC01G07700, OPUNC01G31910, OPUNC03G30420, OPUNC01G40000, OPUNC07G14980, OPUNC01G33550, OPUNC02G00160, OPUNC06G16810, OPUNC09G10870, OPUNC10G15770, OPUNC05G23230, OPUNC11G07030, EPlOPUG00000000550, EPlOPUG00000000518,
OPUNC03G33310, OPUNC08G07650, OPUNC09G17180, OPUNC04G15200, OPUNC02G33800, OPUNC10G15780, OPUNC08G15440, OPUNC11G18410, OPUNC03G20640, OPUNC02G34510, OPUNC04G07680, OPUNC03G36890, OPUNC12G06390, OPUNC08G04250, OPUNC06G18460, OPUNC06G09530, OPUNC03G25170, OPUNC10G14160, OPUNC01G40170, OPUNC08G16550, OPUNC06G17960, OPUNC08G13890, OPUNC02G00200, OPUNC02G01060, EPlOPUG00000004669,
OPUNC01G31790, OPUNC02G32450, OPUNC04G21840, OPUNC08G11540, OPUNC06G04920, OPUNC04G08780, OPUNC03G36470, OPUNC11G14830, OPUNC05G04850, OPUNC11G17060, EPlOPUG00000000167, OPUNC09G12050, OPUNC04G00840, OPUNC05G18240, OPUNC09G00110, OPUNC03G34530, OPUNC06G08410, OPUNC08G01510, OPUNC03G18620, OPUNC06G07890, OPUNC02G18780, OPUNC05G21890, OPUNC02G10130, OPUNC03G21040, OPUNC03G30270,
OPUNC04G07550, OPUNC01G32740, EPlOPUG00000001272, OPUNC08G17050, OPUNC02G14840, OPUNC06G01430, EPlOPUG00000004995, OPUNC01G06860, EPlOPUG00000001720, OPUNC12G05640, OPUNC08G18380, OPUNC09G10510, OPUNC08G02430, OPUNC03G35160, OPUNC01G18850, OPUNC05G14890, OPUNC08G12900, OPUNC04G04100, OPUNC03G29670, OPUNC03G35060, OPUNC04G07790, OPUNC10G05670, OPUNC03G23070, OPUNC12G04950, OPUNC05G01530,
OPUNC03G07220, OPUNC05G21950, OPUNC03G02800, OPUNC10G17240, OPUNC08G09080, OPUNC01G32290, OPUNC09G00790, OPUNC06G21320, OPUNC06G09630, OPUNC05G24570, OPUNC08G12390, OPUNC04G23260, OPUNC03G34370, OPUNC02G16830, OPUNC07G13470, OPUNC01G34250, OPUNC03G18490, OPUNC04G02460, OPUNC04G09700, OPUNC06G08250, OPUNC06G14870, OPUNC01G05710, OPUNC12G09250, OPUNC11G06330

Regulon: OPUNC07G18840 targets
